Myo-inositol degradation into D-glucuronate in Xylaria flabelliformis

Class: Polyol metabolism. Proteins placed by automatic annotation (unreviewed entries).

Sub-pathway: D-glucuronate from myo-inositol
Step 1 of 1: inositol oxygenase (EC 1.13.99.1). Genes: FHL15_001861 (A0A553IA49)
  myo-inositol + O2 = D-glucuronate + H2O + H(+) [RHEA:23696]
